Organism: Plasmodiophora brassicae. Proteins placed by automatic annotation (unreviewed entries).

Other members. Genes: PBRA_001890 (A0A0G4J1S5)

Pathway: pyridoxal 5'-phosphate salvage (cofactor metabolism) in Plasmodiophora brassicae.
